Heparan sulfate biosynthesis in Branchiostoma belcheri

Class: Glycan metabolism. Proteins placed by automatic annotation (unreviewed entries).

Member: protein xylosyltransferase (EC 2.4.2.26). Genes: LOC109481534 (A0A6P5AD14)
  L-seryl-[protein] + UDP-alpha-D-xylose = 3-O-(beta-D-xylosyl)-L-seryl-[protein] + UDP + H(+) [RHEA:50192]
Other members. Genes: LOC109478277 (A0A6P4ZMQ2)
